Homologous recombination - Drosophila navojoa
KEGG pathway dnv03440
Organism: Drosophila navojoa (Eukaryotes > Animals > Insects > Diptera)
Genes are placed on KEGG's reference pathway by orthology. The organism may not use every step.
Class: Genetic Information Processing > Replication and repair

## Interactions and regulation (reference wiring, genes placed by orthology)
- Key: -> activation, -| inhibition, => induced expression, =| repressed expression, --- binding, -+- dissociation, ..> indirect effect, -/- lost interaction, ... state change.
- rad50 --- mre11/108658467 [MRE11]
- rad50 is linked to nbs (relation type not given)

## Genes
- mtSSB (108649161): single-stranded DNA-binding protein, mitochondrial [K03111]
- rad50 (108653620): DNA repair protein RAD50 [K10866; EC 3.6.-.-]
- 108658467: double-strand break repair protein MRE11 [K10865]
- mre11 (115562512): double-strand break repair protein MRE11 [K10865]
- nbs (108651268): nibrin [K10867]
- tefu (108657349): serine/threonine-protein kinase ATM [K04728; EC 2.7.11.1]
- mus101 (108656690): DNA topoisomerase 2-binding protein 1 [K10728]
- Sem1 (115562729): probable 26S proteasome complex subunit sem1 [K10881]
- 108659358: replication protein A 70 kDa DNA-binding subunit-like [K07466]
- RPA2 (108650048): replication protein A 32 kDa subunit [K10739]
- RPA3 (108655965): replication protein A 14 kDa subunit A [K10740]
- spn-A (108659064): DNA repair protein Rad51 homolog [K04482]
- spn-D (115564898): DNA repair protein RAD51 homolog 3 isoform X1 [K10870]
- Rad51D (108654118): uncharacterized protein LOC108654118 [K10871]
- spn-B (108659416): DNA repair protein XRCC3 [K10880]
- okr (115563058): DNA repair and recombination protein RAD54-like [K10875; EC 5.6.2.-]
- PolD1 (108650216): DNA polymerase delta catalytic subunit isoform X1 [K02327; EC 2.7.7.7]
- PolD2 (108652504): DNA polymerase delta small subunit [K02328]
- PolD3 (115562646): trans-Golgi network integral membrane protein 2 [K03504]
- Blm (108659330): Bloom syndrome protein homolog [K10901; EC 5.6.2.4]
- Top3alpha (115563917): DNA topoisomerase 3-alpha isoform X1 [K03165; EC 5.6.2.1]
- Top3beta (115565092): DNA topoisomerase 3-beta [K03165; EC 5.6.2.1]
- mus81 (108657443): crossover junction endonuclease MUS81 [K08991; EC 3.1.22.-]
- mms4 (108654603): crossover junction endonuclease EME1 [K10882; EC 3.1.22.-]
